MapMan bin: Photosynthesis > photophosphorylation > cytochrome b6/f complex > assembly > assembly factor (HCF164)
Species: Glycine max
Database: MapMan bin assignment (PLAZA 5.0)
Identifier: 1.1.2.9.5
Parent bin: Photosynthesis > photophosphorylation > cytochrome b6/f complex > assembly

Genes assigned to this bin (2):
- Glyma.11G060800
- LOC100779657 (thioredoxin-like protein HCF164, chloroplastic)
